EMBL GEMs Clostridium populeti 743A: Histidine metabolism
Organism: Clostridium populeti 743A
9 reactions and 14 genes.
The model file names no subsystems; reactions are grouped by the subsystem or pathway that their identifiers have in BiGG, VMH, KEGG or MetaCyc, so a group may be only a fragment of its pathway.

- 1-(5-Phosphoribosyl)-5-[(5-phosphoribosylamino)methylideneamino]imidazole-4-carboxamide <=> 5-[(5-phospho-1-deoxyribulos-1-ylamino)methylideneamino]-1-(5-phosphoribosyl)imidazole-4-carboxamide in the cytosol. 1-(5-phosphoribosyl)-5-[(5-phosphoribosylamino)methylideneamino)imidazole-4-carboxamide isomerase (EC 5.3.1.16), encoded by WP_092561411.1 or WP_092562092.1.
- L-Glutamine + 5-[(5-phospho-1-deoxyribulos-1-ylamino)methylideneamino]-1-(5-phosphoribosyl)imidazole-4-carboxamide => 5-Amino-1-(5-Phospho-D-ribosyl)imidazole-4-carboxamide + D-erythro-1-(Imidazol-4-yl)glycerol 3-phosphate + L-Glutamate + H+ in the cytosol. Imidazole-glycerol-3-phosphate synthase (EC 4.1.3.-), encoded by WP_092563808.1 or (WP_092563808.1 and WP_092563810.1).
- D-erythro-1-(Imidazol-4-yl)glycerol 3-phosphate => H2O + 3-(Imidazol-4-yl)-2-oxopropyl phosphate in the cytosol. Imidazoleglycerol-phosphate dehydratase (EC 4.2.1.19), encoded by WP_092562089.1.
- L-Glutamate + 3-(Imidazol-4-yl)-2-oxopropyl phosphate => 2-Oxoglutarate + L-Histidinol phosphate in the cytosol. Histidinol-phosphate transaminase (EC 2.6.1.9), encoded by WP_092558694.1 or WP_092560884.1.
- H2O + L-Histidinol phosphate => L-Histidinol + Phosphate in the cytosol. Histidinol-phosphatase (EC 3.1.3.15), encoded by WP_092562203.1 or WP_092562698.1.
- H2O + L-Histidinol + 2 Nicotinamide adenine dinucleotide => 3 H+ + L-Histidine + 2 Nicotinamide adenine dinucleotide - reduced in the cytosol. Histidinol dehydrogenase (EC 1.1.1.23), encoded by WP_092562086.1.
- ATP + Alpha-D-Ribose 5-phosphate <=> AMP + H+ + 5-Phospho-alpha-D-ribose 1-diphosphate in the cytosol. Phosphoribosylpyrophosphate synthetase (EC 2.7.6.1), encoded by WP_092559819.1 or WP_092562758.1.
- ATP + 5-Phospho-alpha-D-ribose 1-diphosphate => Diphosphate + 1-(5-Phosphoribosyl)-ATP in the cytosol. ATP phosphoribosyltransferase (EC 2.4.2.17), encoded by WP_092562083.1.
- H2O + 1-(5-Phosphoribosyl)-ATP => H+ + Diphosphate + 1-(5-Phosphoribosyl)-AMP in the cytosol. Phosphoribosyl-ATP pyrophosphatase (EC 3.6.1.31), encoded by WP_092562095.1.

Genes: WP_092562083.1, WP_092562086.1, WP_092562203.1, WP_092562698.1, WP_092558694.1, WP_092560884.1, WP_092563808.1, WP_092563810.1, WP_092562089.1, WP_092562095.1, WP_092561411.1, WP_092562092.1, WP_092559819.1, WP_092562758.1